One subsystem of KBase model GCF_000022205.1, a genome-scale metabolic model of Halorubrum lacusprofundi ATCC 49239: 5 reactions and 3 genes.
The model file names no subsystems; reactions are grouped by the subsystem or pathway that their identifiers have in BiGG, VMH, KEGG or MetaCyc, so a group may be only a fragment of its pathway.

- ATP + L-Tyrosine + L-Cysteine + 1-deoxy-D-xylulose5-phosphate → H2O + CO2 + PPi + AMP + L-Alanine + 2 H+ + 4-Methyl-5--2-phosphoethyl-thiazole + 4-Hydroxy-benzylalcohol in the cytosol. thiazole phosphate synthesis, encoded by HLAC_RS11450 and ubaA [HLAC_RS06275] and ubaA [HLAC_RS02090].
- S-Adenosyl-L-methionine + 2 H+ + Cobalt-precorrin 2 ⇌ S-Adenosyl-homocysteine + Cobalt-precorrin 3 in the cytosol. Cobalt-precorrin-2 C(20)-methyltransferase (EC 2.1.1.151), encoded by HLAC_RS16840.
- H2O + NAD + AIR → NADH + 2 Formate + 4 H+ + 4-Amino-5-phosphomethyl-2-methylpyrimidine in the cytosol. 4-amino-2-methyl-5-phosphomethylpyrimidine synthetase, no gene assigned.
- 3 Fumarate + ProtoporphyrinogenIX → 3 Succinate + Protoporphyrin in the cytosol. protoporphyrinogen oxidase (anaerobic) (EC 1.3.3.4), no gene assigned.
- S-Adenosyl-L-methionine + 2-Demethylmenaquinone 8 → S-Adenosyl-homocysteine + H+ + Menaquinone 8 in the cytosol. S-adenosylmethione:2-demethylmenaquinone methyltransferase, no gene assigned.

Genes: HLAC_RS11450, ubaA, HLAC_RS16840

Subsystem: Cofactor and Prosthetic Group Biosynthesis